Organism: Actinobaculum massiliense ACS-171-V-Col2. Proteins placed by automatic annotation (unreviewed entries).

Member: ribonucleoside-diphosphate reductase (EC 1.17.4.1). Genes: HMPREF9233_00726 (K9EHQ5), HMPREF9233_00722 (K9EWN8), HMPREF9233_00896 (K9F0W1)
  a 2'-deoxyribonucleoside 5'-diphosphate + [thioredoxin]-disulfide + H2O = a ribonucleoside 5'-diphosphate + [thioredoxin]-dithiol [RHEA:23252]

Pathway: DNA replication (genetic information processing) in Actinobaculum massiliense ACS-171-V-Col2.
